Clusters of the STRING functional association network
Organism: Phoenix dactylifera

3-deoxy-manno-octulosonate cytidylyltransferase activity, and Kdo transferase activity: LOC103701142, LOC103701596, LOC103720845, LOC103721698, LOC103696405
Aldo/keto reductase family, and Diaminopimelate biosynthetic process: LOC103697094, LOC103697330, LOC103697949, LOC103699765, LOC103700145, LOC103700686, LOC103704122, LOC103706781, LOC103706830, LOC103706988, LOC103707738, LOC103708134, LOC103708200, LOC103708609, LOC103710917, LOC103712119, LOC103713121, LOC103713115, LOC103714377, LOC103714445, LOC103714896, LOC103716356, LOC103716894, LOC103718275, LOC103719695, LOC103720459, LOC103723420, LOC103723423, LOC103723421, LOC103724137, LOC103724378, LOC103697470
Aldo/keto reductase family, and Diaminopimelate biosynthetic process: LOC103697949, LOC103699765, LOC103700145, LOC103700686, LOC103704122, LOC103706781, LOC103706830, LOC103706988, LOC103707738, LOC103708200, LOC103708609, LOC103710917, LOC103712119, LOC103713121, LOC103713115, LOC103714445, LOC103714896, LOC103716356, LOC103716894, LOC103718275, LOC103719695, LOC103720459, LOC103723420, LOC103723423, LOC103723421, LOC103724378, LOC103697470
Aldo/keto reductase family: LOC103700145, LOC103700686, LOC103704122, LOC103706781, LOC103706830, LOC103706988, LOC103708200, LOC103708609, LOC103710917, LOC103713121, LOC103713115, LOC103714445, LOC103714896, LOC103716356, LOC103718275, LOC103719695, LOC103723420, LOC103723423, LOC103723421, LOC103724378, LOC103697470
Siderophore metabolic process, and Aldo/keto reductase family: LOC103706781, LOC103706988, LOC103708609, LOC103713121, LOC103713115, LOC103714445, LOC103714896, LOC103716356, LOC103718275, LOC103723420, LOC103724378
Alcohol dehydrogenase (NADP+) activity, and Hydroxyphenylpyruvate reductase activity: LOC103713115, LOC103714445, LOC103718275, LOC103723420, LOC103724378
Aldo/keto reductase family: LOC103700145, LOC103700686, LOC103704122, LOC103708200, LOC103710917, LOC103719695, LOC103723423, LOC103697470
Diaminopimelate biosynthetic process: LOC103699765, LOC103707738, LOC103712119, LOC103716894, LOC103720459
Mixed, incl. 2-alkenal reductase [NAD(P)+] activity, and NADPH dehydrogenase (quinone) activity: LOC103696343, LOC103697120, LOC103697751, LOC103701627, LOC103702788, LOC103703792, LOC103704375, LOC103704864, LOC103705158, LOC103706119, LOC103707166, LOC103707358, LOC103708595, LOC103708752, LOC103709877, LOC103711831, LOC103711870, LOC103711666, LOC103715217, LOC103717278, LOC103718449, LOC103719211, LOC103721714, LOC103724335, LOC103724332, LOC103723780, LOC103723193, LOC113461116, LOC103724333, LOC103724339, LOC103703803, LOC103710050, LOC103708608, LOC103714169
Mixed, incl. 2-alkenal reductase [NAD(P)+] activity, and Trehalose metabolic process: LOC103696343, LOC103697751, LOC103701627, LOC103703792, LOC103704864, LOC103705158, LOC103706119, LOC103707358, LOC103708595, LOC103708752, LOC103711831, LOC103711870, LOC103711666, LOC103715217, LOC103717278, LOC103724335, LOC103724332, LOC103723193, LOC113461116, LOC103724339, LOC103710050, LOC103708608, LOC103714169
N-terminal domain of oxidoreductase, and Trehalose metabolic process: LOC103701627, LOC103705158, LOC103706119, LOC103707358, LOC103711831, LOC103711870, LOC103724335, LOC103723193, LOC113461116, LOC103714169
Mixed, incl. Ribosomal protein L16, and Ribosomal Proteins L2, C-terminal domain: LOC103696807, LOC103707530, rpl2, LOC103716674, rps8, rpl14, rpl16, rps3, rpl22, rps19, rpl2-2, rpl16-2
Mixed, incl. Trehalase, and Catalase activity: LOC103705158, LOC103711831, LOC103723193, LOC113461116, LOC103714169
Mixed, incl. Ribosomal protein L2, and Ribosomal protein L16: LOC103696807, LOC103707530, LOC103716674, rpl2-2, rpl16-2
NADPH:quinone reductase activity, and 2-alkenal reductase [NAD(P)+] activity: LOC103696343, LOC103703792, LOC103708595, LOC103711666, LOC103715217, LOC103717278, LOC103724339
NADPH dehydrogenase (quinone) activity, and Phylloquinone metabolic process: LOC103697120, LOC103702788, LOC103707166, LOC103709877, LOC103718449, LOC103719211, LOC103723780, LOC103703803
Steroid biosynthesis, and Cholesterol biosynthesis: LOC103696660, LOC103696988, LOC103696989, LOC103697144, LOC103697536, LOC103697889, LOC103698006, LOC103698781, LOC103698789, LOC103699059, LOC103702195, LOC103702268, LOC103702545, LOC103703021, LOC103703828, LOC103705932, LOC103706039, LOC103706244, LOC103707523, LOC103708119, LOC103708015, LOC103708538, LOC103708651, LOC103711437, LOC103711612, LOC103712070, LOC103712248, LOC103712977, LOC103713270, LOC103713659, LOC103713674, LOC103714140, LOC103714537, LOC103715514, LOC103715683, LOC103716756, LOC103717097, LOC103717657, LOC103717656, LOC103718600, LOC103718827, LOC103719284, LOC103720908, LOC103722559, LOC103723275, LOC103723585, LOC103695874, LOC103697377, LOC103713095, LOC103715695, LOC103720893, LOC103720906
Steroid biosynthesis, and Cholesterol biosynthesis: LOC103696660, LOC103696988, LOC103696989, LOC103697144, LOC103697536, LOC103697889, LOC103698006, LOC103698781, LOC103698789, LOC103699059, LOC103702195, LOC103702268, LOC103705932, LOC103706039, LOC103706244, LOC103707523, LOC103708119, LOC103708015, LOC103708651, LOC103711437, LOC103711612, LOC103712070, LOC103712248, LOC103712977, LOC103713270, LOC103713659, LOC103713674, LOC103714140, LOC103715514, LOC103715683, LOC103716756, LOC103717097, LOC103717657, LOC103717656, LOC103718600, LOC103718827, LOC103719284, LOC103720908, LOC103723275, LOC103723585, LOC103695874, LOC103697377, LOC103713095, LOC103715695, LOC103720893, LOC103720906
Steroid biosynthesis, and 15-cis-phytoene synthase activity: LOC103696660, LOC103696989, LOC103697144, LOC103697536, LOC103697889, LOC103698781, LOC103698789, LOC103699059, LOC103702195, LOC103706039, LOC103707523, LOC103708119, LOC103708651, LOC103711437, LOC103711612, LOC103712070, LOC103712248, LOC103712977, LOC103713270, LOC103713659, LOC103713674, LOC103714140, LOC103715514, LOC103715683, LOC103716756, LOC103717097, LOC103717657, LOC103717656, LOC103718600, LOC103718827, LOC103719284, LOC103720908, LOC103723275, LOC103723585, LOC103697377, LOC103713095, LOC103715695, LOC103720893, LOC103720906
Steroid biosynthesis, and 15-cis-phytoene synthase activity: LOC103697536, LOC103699059, LOC103702195, LOC103706039, LOC103707523, LOC103708651, LOC103711437, LOC103711612, LOC103712070, LOC103712248, LOC103713270, LOC103713659, LOC103713674, LOC103714140, LOC103715514, LOC103715683, LOC103716756, LOC103718600, LOC103718827, LOC103719284, LOC103720908, LOC103723275, LOC103723585, LOC103697377, LOC103713095, LOC103720893
Steroid biosynthesis, and 15-cis-phytoene synthase activity: LOC103702195, LOC103707523, LOC103708651, LOC103711437, LOC103711612, LOC103712070, LOC103713270, LOC103713659, LOC103713674, LOC103715514, LOC103715683, LOC103716756, LOC103718827, LOC103719284, LOC103723275, LOC103723585, LOC103697377, LOC103720893
Mixed, incl. Cholesterol biosynthesis via desmosterol, and 15-cis-phytoene synthase activity: LOC103702195, LOC103711612, LOC103713270, LOC103713659, LOC103715514, LOC103715683, LOC103716756, LOC103718827, LOC103719284, LOC103723275, LOC103723585, LOC103697377
Aldehyde decarbonylase activity, and Sterol desaturase activity: LOC103702195, LOC103713270, LOC103715683, LOC103716756, LOC103718827, LOC103697377
Sesquiterpenoid and triterpenoid biosynthesis: LOC103707523, LOC103708651, LOC103711437, LOC103712070, LOC103713674
C-4 methylsterol oxidase activity, and 3-beta-hydroxysteroid dehydrogenase/C4-decarboxylase activity: LOC103697536, LOC103699059, LOC103706039, LOC103714140, LOC103718600
Cholesterol biosynthesis via desmosterol, and Sterol 24-C-methyltransferase activity: LOC103696660, LOC103696989, LOC103697889, LOC103698781, LOC103698789, LOC103708119, LOC103712977, LOC103717097, LOC103717657, LOC103717656, LOC103720906
Endogenous sterols, and delta24-sterol reductase activity: LOC103696660, LOC103697889, LOC103698781, LOC103708119, LOC103712977
Isopentenyl diphosphate biosynthetic process, mevalonate pathway, and Hydroxymethylglutaryl-coenzyme A reductase: LOC103698006, LOC103702268, LOC103705932, LOC103706244, LOC103708015
24-methylenesterol C-methyltransferase activity, and Steroid biosynthesis: LOC103702545, LOC103703021, LOC103703828, LOC103708538, LOC103714537
Terpenoid backbone biosynthesis, and IPP transferase: LOC103696389, LOC103696624, LOC103696730, LOC103697749, LOC103698354, LOC103698937, LOC103698991, LOC103699243, LOC103699834, LOC103699922, LOC103700118, LOC103701118, LOC103702550, LOC103704346, LOC103704724, LOC103705113, LOC103705621, LOC103707496, LOC103708034, LOC103709296, LOC103711167, LOC103711501, LOC103712684, LOC103712809, LOC103713886, LOC103713865, LOC103715342, LOC103716169, LOC103716652, LOC103717016, LOC103717091, LOC103717661, LOC103718073, LOC103718980, LOC103719840, LOC103722625, LOC103723798, LOC103698242, LOC103699093, LOC103700858, LOC103698066, LOC103703684, LOC113462629, LOC103708154, LOC103705690, LOC103709192, LOC103707082, LOC103716623, LOC103714132, LOC103714913, LOC103717960
Terpenoid backbone biosynthesis, and IPP transferase: LOC103696624, LOC103696730, LOC103697749, LOC103698354, LOC103698937, LOC103698991, LOC103699243, LOC103699834, LOC103699922, LOC103700118, LOC103701118, LOC103704346, LOC103704724, LOC103705113, LOC103705621, LOC103707496, LOC103708034, LOC103709296, LOC103711167, LOC103712684, LOC103712809, LOC103713886, LOC103713865, LOC103715342, LOC103717016, LOC103717091, LOC103718073, LOC103719840, LOC103722625, LOC103723798, LOC103698242, LOC103699093, LOC103700858, LOC103698066, LOC103703684, LOC113462629, LOC103708154, LOC103705690, LOC103709192, LOC103714132, LOC103714913, LOC103717960
Mixed, incl. Polyprenyl synthetase, and Dimethylallyl diphosphate metabolic process: LOC103696624, LOC103698354, LOC103698991, LOC103699243, LOC103704346, LOC103704724, LOC103705113, LOC103705621, LOC103707496, LOC103709296, LOC103713886, LOC103717091, LOC103718073, LOC103719840, LOC103722625, LOC103723798, LOC103699093, LOC103700858, LOC103703684, LOC113462629, LOC103708154, LOC103705690
Polyprenyl synthetase, and Dimethylallyl diphosphate metabolic process: LOC103696624, LOC103698354, LOC103699243, LOC103704346, LOC103704724, LOC103705621, LOC103707496, LOC103709296, LOC103713886, LOC103719840, LOC103722625, LOC103723798, LOC103700858, LOC103703684, LOC113462629, LOC103708154, LOC103705690
Polyprenyl synthetase, and Dimethylallyl diphosphate metabolic process: LOC103696624, LOC103698354, LOC103704346, LOC103705621, LOC103707496, LOC103709296, LOC103713886, LOC103723798, LOC103700858, LOC113462629, LOC103708154, LOC103705690
Geranyl diphosphate metabolic process, and Isopentenyl-diphosphate delta-isomerase activity: LOC103696624, LOC103698354, LOC103704346, LOC103709296, LOC103723798, LOC113462629
Polyprenyltransferase activity, and Intramolecular lyase activity: LOC103696730, LOC103697749, LOC103698937, LOC103700118, LOC103701118, LOC103711167, LOC103712684, LOC103713865, LOC103717016, LOC103698242, LOC103698066, LOC103709192, LOC103714132, LOC103714913, LOC103717960
Polyprenol biosynthetic process: LOC103696730, LOC103711167, LOC103709192, LOC103714132, LOC103714913
Polyprenyltransferase activity, and Hydroxymethylglutaryl-coenzyme A reductase: LOC103701118, LOC103712684, LOC103713865, LOC103717016, LOC103717960
Vitamin E metabolic process: LOC103696389, LOC103716169, LOC103717661, LOC103718980, LOC103707082
Carotenoid biosynthesis, and Isopentenyl diphosphate biosynthetic process, methylerythritol 4-phosphate pathway: LOC103696182, LOC103698590, LOC103698657, LOC103703106, LOC103705855, LOC103706289, LOC103706996, LOC103708679, LOC103708798, LOC103711689, LOC103712512, LOC103712508, LOC103712994, LOC103713001, LOC103715930, LOC103717253, LOC103717739, LOC103717867, LOC103718481, LOC103718484, LOC103719565, LOC103719733, LOC103720202, LOC103720715, LOC103722026, LOC103722002, LOC103722251, LOC103722475, LOC103723760, LOC103723715, LOC103720728, LOC103705191, LOC103698174, LOC103701988, LOC103703425, LOC103706740, LOC103707328, LOC103716373, LOC103715821, LOC103721734
